Gut microbiome atlas model msp_1152: Reactions with no subsystem (part 1 of 2)
Organism: unclassified Sutterellaceae (metagenomic species pangenome msp_1152)
292 reactions.

1. Ferrocytochrome-c:hydrogen-peroxide oxidoreductase, EC 1.11.1.5
   H2O2 + 2 H+ + 2 Cytochrome c2+ → 2 H2O + 2 Cytochrome c3+  (cytosol)

2. ATP:polyphosphate phosphotransferase, EC 2.7.4.1
   ADP + H+ + Triphosphate → ATP + PPi  (cytosol)

3. Adenosine 3',5'-bisphosphate 3'(2')-phosphohydrolase, EC 3.1.3.7
   H2O + Adenosine 3-5-bisphosphate → Phosphate + AMP + H+  (cytosol)

4. S-Adenosyl-L-homocysteine aminohydrolase, EC 3.5.4.28
   NH3 + S-Inosyl-L-homocysteine → H2O + S-Adenosyl-homocysteine + H+  (cytosol)

5. S-Adenosyl-L-methionine:uroporphyrin-III C-methyltransferase, EC 2.1.1.107
   2 S-Adenosyl-L-methionine + 2 H+ + Uroporphyrin III ⇌ 2 S-Adenosyl-homocysteine + Sirohydrochlorin  (cytosol)

6. uroporphyrinogen methyltransferase, EC 2.1.1.107
   2 S-Adenosyl-L-methionine + UroporphyrinogenIII ⇌ 2 S-Adenosyl-homocysteine + 4 H+ + Sirohydrochlorin  (cytosol)

7. sirohydrochlorin ferrochelatase
   Fe2+ + Sirohydrochlorin ⇌ 2 H+ + Siroheme  (cytosol)

8. Biomass_Bacteria
   54.613 H2O + 59.98 ATP + 0.001787 NAD + 4.5e-05 NADH + 0.000335 NADPH + 0.000112 NADP + 0.000168 CoA + 0.01128 NH3 + 0.000223 FAD + 0.000223 Pyridoxal phosphate + 0.000223 S-Adenosyl-L-methionine + 0.000279 Acetyl-CoA + 0.2557 L-Glutamate + 0.000223 Heme + 0.003008 Mn2+ + 0.5953 Glycine + 0.003008 Zn2+ + 0.4991 L-Alanine + 0.2091 GTP + 0.3334 L-Lysine + 0.2342 L-Aspartate + 0.000223 GSH + 0.00376 Sulfate + 0.2874 L-Arginine + 0.1298 CTP + 0.2557 L-Glutamine + 0.2097 L-Serine + 0.000223 TPP + 0.003008 Cu2+ + 0.1493 L-Methionine + 0.1401 UTP + 0.004512 Ca2+ + 0.05523 L-Tryptophan + 0.18 L-Phenylalanine + 0.134 L-Tyrosine + 3.1e-05 Malonyl-CoA + 9.8e-05 Succinyl-CoA + 0.08899 L-Cysteine + 0.000223 Tetrahydrofolate + 0.004512 Cl- + 0.4378 L-Leucine + 0.02481 dATP + 0.03327 Putrescine + 0.0921 L-Histidine + 0.000223 5-10-Methylenetetrahydrofolate + 0.2148 L-Proline + 0.2342 L-Asparagine + 0.003008 Co2+ + 0.4119 L-Valine + 0.2465 L-Threonine + 0.000223 10-Formyltetrahydrofolate + 0.000223 Chorismate + 0.000223 Riboflavin + 0.02561 dGTP + 0.007519 Mg + 0.006744 Spermidine + 0.2823 L-Isoleucine + 0.000223 5-Methyltetrahydrofolate + 0.02561 dCTP + 0.02481 TTP + 0.000223 Siroheme + 5.5e-05 Bactoprenyl diphosphate + 0.006767 Fe2+ + 0.006767 fe3 + 0.001345 two linked disacharide tripeptide murein units (uncrosslinked, middle of chain) + 0.000605 two disacharide linked murein units, tripeptide crosslinked tetrapeptide (A2pm->D-ala) (middle of chain) + 0.005381 two linked disacharide tetrapeptide murein units (uncrosslinked, middle of chain) + 0.005448 two disacharide linked murein units, tetrapeptide corsslinked tetrapeptide (A2pm->D-ala) (middle of chain) + 0.000673 three disacharide linked murein units (tetrapeptide crosslinked tetrapeptide (A2pm->D-ala) & tetrapeptide corsslinked tetrapeptide (A2pm->D-ala)) (middle of chain) → 59.81 ADP + 58.8062 Phosphate + 0.7498 PPi + 59.81 H+ + Biomass  (cytosol)

9. Acetamide amidohydrolase, EC 3.5.1.4
   H2O + Acetamide → NH3 + Acetate  (cytosol)

10. D-Glucose-6-phosphate ketol-isomerase, EC 5.3.1.9
   D-glucose-6-phosphate ⇌ D-fructose-6-phosphate  (cytosol)

11. Glycerophosphodiester glycerophosphohydrolase, EC 3.1.4.46
   H2O + Glycerophosphodiester → Alcohol + Glycerol-3-phosphate  (cytosol)

12. thiol-containing-reductant:hydroperoxide oxidoreductase, EC 1.11.1.15
   H2O + Alcohol + R-S-S-R → 2 RSH + ROOH  (cytosol)

13. thiol-containing-reductant:hydroperoxide oxidoreductase, EC 1.11.1.15
   2 RSH + ROOH ⇌ H2O + ROH + R-S-S-R  (cytosol)

14. Phosphatidylglycerol synthase (n-C12:0), EC 2.7.8.5
   Glycerol-3-phosphate + CDP-1,2-didodecanoylglycerol ⇌ CMP + Phosphatidylglycerophosphate didodecanoyl  (cytosol)

15. phosphatidylglycerol phosphate phosphatase (n-C14:0), EC 3.1.3.27
   H2O + Phosphatidylglycerophosphate didodecanoyl → Phosphate + H+ + Phosphatidylglycerol didodecanoyl  (cytosol)

16. Phosphatidylglycerol synthase (n-C14:0), EC 2.7.8.5
   Glycerol-3-phosphate + CDP-1,2-ditetradecanoylglycerol ⇌ CMP + Phosphatidylglycerophosphate ditetradecanoyl  (cytosol)

17. phosphatidylglycerol phosphate phosphatase (n-C14:0), EC 3.1.3.27
   H2O + Phosphatidylglycerophosphate ditetradecanoyl → Phosphate + H+ + Phosphatidylglycerol ditetradecanoyl  (cytosol)

18. Phosphatidylglycerol synthase (n-C14:1), EC 2.7.8.5
   Glycerol-3-phosphate + CDP-1,2-ditetradec-7-enoylglycerol ⇌ CMP + Phosphatidylglycerophosphate ditetradec-7-enoyl  (cytosol)

19. phosphatidylglycerol phosphate phosphatase (n-C14:1), EC 3.1.3.27
   H2O + Phosphatidylglycerophosphate ditetradec-7-enoyl → Phosphate + H+ + Phosphatidylglycerol ditetradec-7-enoyl  (cytosol)

20. Phosphatidylglycerol synthase (n-C16:0), EC 2.7.8.5
   Glycerol-3-phosphate + CDP-1,2-dihexadecanoylglycerol → CMP + Phosphatidylglycerophosphate dihexadecanoyl  (cytosol)

21. phosphatidylglycerol phosphate phosphatase (n-C16:0), EC 3.1.3.27
   H2O + Phosphatidylglycerophosphate dihexadecanoyl → Phosphate + H+ + Phosphatidylglycerol dihexadecanoyl  (cytosol)

22. Phosphatidylglycerol synthase (n-C16:1), EC 2.7.8.5
   Glycerol-3-phosphate + CDP-1,2-dihexadec-9-enoylglycerol ⇌ CMP + Phosphatidylglycerophosphate dihexadec-9-enoyl  (cytosol)

23. phosphatidylglycerol phosphate phosphatase (n-C16:1), EC 3.1.3.27
   H2O + Phosphatidylglycerophosphate dihexadec-9-enoyl → Phosphate + H+ + Phosphatidylglycerol dihexadec-9-enoyl  (cytosol)

24. Phosphatidylglycerol synthase (n-C18:0), EC 2.7.8.5
   Glycerol-3-phosphate + CDP-1,2-dioctadecanoylglycerol ⇌ CMP + Phosphatidylglycerophosphate dioctadecanoyl  (cytosol)

25. phosphatidylglycerol phosphate phosphatase (n-C18:0), EC 3.1.3.27
   H2O + Phosphatidylglycerophosphate dioctadecanoyl → Phosphate + H+ + Phosphatidylglycerol dioctadecanoyl  (cytosol)

26. Phosphatidylglycerol synthase (n-C18:1), EC 2.7.8.5
   Glycerol-3-phosphate + CDP-1,2-dioctadec-11-enoylglycerol ⇌ CMP + Phosphatidylglycerophosphate dioctadec-11-enoyl  (cytosol)

27. phosphatidylglycerol phosphate phosphatase (n-C18:1), EC 3.1.3.27
   H2O + Phosphatidylglycerophosphate dioctadec-11-enoyl → Phosphate + H+ + Phosphatidylglycerol dioctadec-11-enoyl  (cytosol)

28. isoheptadecanoyl-CDPdiacylglycerol:sn-glycerol-3-phosphate 3-phosphatidyltransferase, EC 2.7.8.5
   Glycerol-3-phosphate + CDP-1,2-diisoheptadecanoylglycerol → CMP + Diisoheptadecanoylphosphatidylglycerophosphate  (cytosol)

29. isoheptadecanoyl-Phosphatidylglycerophosphate phosphohydrolase, EC 3.1.3.27
   H2O + Diisoheptadecanoylphosphatidylglycerophosphate → Phosphate + H+ + Diisoheptadecanoylphosphatidylglycerol  (cytosol)

30. anteisoheptadecanoyl-CDPdiacylglycerol:sn-glycerol-3-phosphate 3-phosphatidyltransferase, EC 2.7.8.5
   Glycerol-3-phosphate + CDP-1,2-dianteisoheptadecanoylglycerol → CMP + Dianteisoheptadecanoylphosphatidylglycerophosphate  (cytosol)

31. anteisoheptadecanoyl-Phosphatidylglycerophosphate phosphohydrolase, EC 3.1.3.27
   H2O + Dianteisoheptadecanoylphosphatidylglycerophosphate → Phosphate + H+ + Dianteisoheptadecanoylphosphatidylglycerol  (cytosol)

32. isotetradecanoyl-CDPdiacylglycerol:sn-glycerol-3-phosphate 3-phosphatidyltransferase, EC 2.7.8.5
   Glycerol-3-phosphate + CDP-1,2-diisotetradecanoylglycerol → CMP + Diisotetradecanoylphosphatidylglycerophosphate  (cytosol)

33. isotetradecanoyl-Phosphatidylglycerophosphate phosphohydrolase, EC 3.1.3.27
   H2O + Diisotetradecanoylphosphatidylglycerophosphate → Phosphate + H+ + Diisotetradecanoylphosphatidylglycerol  (cytosol)

34. isopentadecanoyl-CDPdiacylglycerol:sn-glycerol-3-phosphate 3-phosphatidyltransferase, EC 2.7.8.5
   Glycerol-3-phosphate + CDP-1,2-diisopentadecanoylglycerol → CMP + Diisopentadecanoylphosphatidylglycerophosphate  (cytosol)

35. isopentadecanoyl-Phosphatidylglycerophosphate phosphohydrolase, EC 3.1.3.27
   H2O + Diisopentadecanoylphosphatidylglycerophosphate → Phosphate + H+ + Diisopentadecanoylphosphatidylglycerol  (cytosol)

36. anteisopentadecanoyl-CDPdiacylglycerol:sn-glycerol-3-phosphate 3-phosphatidyltransferase, EC 2.7.8.5
   Glycerol-3-phosphate + CDP-1,2-dianteisopentadecanoylglycerol → CMP + Dianteisopentadecanoylphosphatidylglycerophosphate  (cytosol)

37. anteisopentadecanoyl-Phosphatidylglycerophosphate phosphohydrolase, EC 3.1.3.27
   H2O + Dianteisopentadecanoylphosphatidylglycerophosphate → Phosphate + H+ + Dianteisopentadecanoylphosphatidylglycerol  (cytosol)

38. isohexadecanoyl-CDPdiacylglycerol:sn-glycerol-3-phosphate 3-phosphatidyltransferase, EC 2.7.8.5
   Glycerol-3-phosphate + CDP-1,2-diisohexadecanoylglycerol → CMP + Diisohexadecanoylphosphatidylglycerophosphate  (cytosol)

39. isohexadecanoyl-Phosphatidylglycerophosphate phosphohydrolase, EC 3.1.3.27
   H2O + Diisohexadecanoylphosphatidylglycerophosphate → Phosphate + H+ + Diisohexadecanoylphosphatidylglycerol  (cytosol)

40. Glycerone phosphate phosphohydrolase (alkaline optimum), EC 3.1.3.1
   H2O + Glycerone-phosphate → Phosphate + H+ + Glycerone  (cytosol)

41. Dethiobiotin:sulfur sulfurtransferase, EC 2.8.1.6
   2 S + Dethiobiotin → BIOT + H2S  (cytosol)

42. sn-Glycero-3-phospho-1-inositol glycerophosphohydrolase, EC 3.1.4.44, 3.1.4.46
   H2O + sn-glycero-3-Phospho-1-inositol → Glycerol-3-phosphate + L-Inositol  (cytosol)

43. Cystathionine L-homocysteine-lyase (deaminating), EC 4.4.1.8
   H2O + Cystathionine ⇌ NH3 + Pyruvate + Homocysteine  (cytosol)

44. rxn05938, EC 1.2.7.1
   CoA + Pyruvate + Oxidizedferredoxin → CO2 + Acetyl-CoA + H+ + Reducedferredoxin  (cytosol)

45. Acetyl-CoA:carbon-dioxide ligase (ADP-forming), EC 6.4.1.2
   Acetyl-CoA + Carboxybiotin-carboxyl-carrier protein → Malonyl-CoA + Holo-[carboxylase]  (cytosol)

46. biotin-carboxyl-carrier-protein:carbon-dioxide ligase (ADP-forming), EC 6.3.4.14
   ATP + H2CO3 + Holo-[carboxylase] ⇌ ADP + Phosphate + H+ + Carboxybiotin-carboxyl-carrier protein  (cytosol)

47. Spermidine acetyltransferase (N8), EC 2.3.1.57
   Acetyl-CoA + Spermidine → CoA + H+ + N8-Acetylspermidine  (cytosol)

48. Spermidine acetyltransferase (spermine), EC 2.3.1.57
   2 Acetyl-CoA + Spermine → 2 CoA + 2 H+ + N1,N12-Diacetylspermine  (cytosol)

49. Ferredoxin:NADP+ oxidoreductase, EC 1.18.1.2
   NADP + H+ + Reducedferredoxin ⇌ NADPH + Oxidizedferredoxin  (cytosol)

50. Reduced ferredoxin:H+ oxidoreductase, EC 1.12.7.2
   2 Oxidizedferredoxin + H2 → 2 H+ + 2 Reducedferredoxin  (cytosol)

51. 2-oxobutanoate:ferredoxin 2-oxidoreductase (CoA-propionylating), EC 1.2.7.1, 1.2.7.2
   CoA + 2-Oxobutyrate + Oxidizedferredoxin ⇌ CO2 + H+ + Propionyl-CoA + Reducedferredoxin  (cytosol)

52. Phosphoenolpyruvate:protein-L-histidine N-pros-phosphotransferase, EC 2.7.3.9
   Pyruvate + H+ + Protein N-pros-phosphohistidine → Phosphoenolpyruvate + Protein histidine  (cytosol)

53. rxn90005, EC 2.7.1.40
   Pyruvate + TTP ⇌ Phosphoenolpyruvate + dTDP  (cytosol)

54. PDH2, EC 1.2.7.1
   CoA + Pyruvate + FMN + H+ → CO2 + Acetyl-CoA + FMNH2  (cytosol)

55. TMDSf, EC 2.1.1.45
   5-10-Methylenetetrahydrofolate + dUMP + FMNH2 ⇌ FMN + Tetrahydrofolate + dTMP  (cytosol)

56. 5,6,7,8-Tetrahydrofolate:NAD+ oxidoreductase, EC 1.5.1.3
   NAD + Tetrahydrofolate → NADH + 3 H+ + Folate  (cytosol)

57. 5,6,7,8-Tetrahydrofolate:NADP+ oxidoreductase, EC 1.5.1.3
   NADP + Tetrahydrofolate → NADPH + 3 H+ + Folate  (cytosol)

58. 4-oxalcitromalate aldolase, EC 4.1.3.17
   4-oxalcitromalate ⇌ Pyruvate + Oxaloacetate  (cytosol)

59. S-(5-deoxy-D-ribos-5-yl)-L-homocysteine homocysteine-lyase, EC 4.4.1.21
   H2O + S-Ribosylhomocysteine → D-Ribose + Homocysteine  (cytosol)

60. N-D-ribosylpurine ribohydrolase, EC 3.2.2.1
   H2O + Nebularine ⇌ D-Ribose + Purine  (cytosol)

61. Purine nucleoside:orthophosphate ribosyltransferase, EC 2.4.2.1
   Phosphate + H+ + Nebularine ⇌ Purine + Ribose 1-phosphate  (cytosol)

62. N-Acyl-D-glutamate amidohydrolase, EC 3.5.1.82
   H2O + N-Acyl-D-glutamate → Carboxylic acid + D-Glutamate  (cytosol)

63. D-O-Phosphoserine phosphohydrolase, EC 3.1.3.3
   H2O + D-O-Phosphoserine → Phosphate + H+ + D-Serine  (cytosol)

64. 2-Propyn-1-al:NAD+ oxidoreductase, EC 1.2.1.3
   H2O + NAD + 2-Propyn-1-al → NADH + 2 H+ + Propynoate  (cytosol)

65. dTDPglucose 4-epimerase, EC 5.1.3.2
   dTDPglucose ⇌ dTDP-galactose  (cytosol)

66. N-Acetylmuramoyl-Ala amidohydrolase, EC 3.5.1.28
   H2O + N-Acetylmuramoyl-Ala ⇌ L-Alanine + N-Acetyl-D-muramoate  (cytosol)

67. g-glutamyltransferase, EC 2.3.2.2
   L-Alanine + GSH ⇌ Cys-Gly + 5-L-Glutamyl-L-alanine  (cytosol)

68. N-Acetylmuramoyl-Ala amidohydrolase, EC 3.5.1.28
   H2O + N-Acetylmuramoyl-Ala ⇌ L-Alanine + N-Acetylmuramate  (cytosol)

69. 3-Phospho-D-erythronate hydro-lyase, EC 4.2.1.11
   3-Phospho-D-erythronate ⇌ H2O + Phosphoenol-4-deoxy-3-tetrulosonate  (cytosol)

70. (S)-4-Amino-5-oxopentanoate:NADP+ 5-oxidoreductase, EC 1.2.1.41
   NADP + Phosphate + L-Glutamate1-semialdehyde ⇌ NADPH + L-Glutamyl 1-phosphate  (cytosol)

71. ATP:L-methione S-adenosyltransferase, EC 2.5.1.6
   H2O + ATP + Selenomethionine ⇌ Phosphate + PPi + Se-Adenosylselenomethionine  (cytosol)

72. dTDP-6-deoxy-L-mannose:NADP+ 4-oxidoreductase, EC 1.1.1.133
   NADPH + H+ + GDP-4-oxo-L-rhamnose → NADP + GDP-L-rhamnose  (cytosol)

73. rxn03282, EC 1.1.1.1
   NAD + 5beta-Cholestane-3alpha,7alpha,26-triol ⇌ NADH + H+ + 3alpha,7alpha-Dihydroxy-5beta-cholestan-26-al  (cytosol)

74. 3alpha,7alpha-Dihydroxy-5beta-cholestan-26-al:NAD+ oxidoreductase, EC 1.2.1.3
   H2O + NAD + 3alpha,7alpha-Dihydroxy-5beta-cholestan-26-al → NADH + 2 H+ + 3alpha,7alpha-Dihydroxy-5beta-cholestanate  (cytosol)

75. Undecaprenyl-diphospho-N-acetylmuramoyl-(N-acetylglucosamine)-, EC 6.3.1.2
   ATP + NH3 + Undecaprenyl-diphospho-N-acetylmuramoyl--N-acetylglucosamine-L-ala-D-glu-meso-2-6-diaminopimeloyl-D-ala-D-ala → ADP + Phosphate + H+ + Undecaprenyl-diphospho-N-acetylmuramoyl-(N-acetylglucosamine)-L-alanyl-D-glutaminyl-meso-2,6-diaminopimeloyl-D-alanyl-D-alanine  (cytosol)

76. Mercaptoethanol:cyanide sulfurtransferase, EC 2.8.1.2
   HCN + Thioglycol ⇌ H+ + Ethanol + Thiocyanate  (cytosol)

77. rxn03548, EC 1.1.1.1
   trans-3-Chloro-2-propene-1-ol → 2 H+ + 3-Chloroallyl aldehyde  (cytosol)

78. ADPglucose:sn-glycerol-3-phosphate 2-beta-D-glucosyltransferase, EC 1.2.1.3
   H2O + 3-Chloroallyl aldehyde → 3 H+ + cis-3-Chloroacrylic acid  (cytosol)

79. rxn03549, EC 1.1.1.1
   cis-3-Chloro-2-propene-1-ol → 2 H+ + 3-Chloroallyl aldehyde  (cytosol)

80. UDPMurAc(oyl-L-Ala-D-gamma-Glu-L-Lys-D-Ala-D-Ala):undecaprenyl-, EC 2.7.8.13
   Undecaprenylphosphate + UDP-N-acetylmuramoyl-L-alanyl-D-glutamyl-L-lysyl-D-alanyl-D-alanine ⇌ UMP + N-acetylmuramoyl-L-alanyl-D-glutamyl-L-lysyl-D-alanyl-D-alanine-diphosphoundecaprenol  (cytosol)

81. UDP-N-acetylglucosamine-N-acetylmuramyl-(pentapeptide)pyrophosphoryl-undecaprenol N-acetylglucosamine transferase, EC 2.4.1.227
   UDP-N-acetylglucosamine + N-acetylmuramoyl-L-alanyl-D-glutamyl-L-lysyl-D-alanyl-D-alanine-diphosphoundecaprenol ⇌ UDP + Undecaprenyl-diphospho-N-acetylmuramoyl-(N-acetylglucosamine)-L-alanyl-D-glutamyl-L-lysyl-D-alanyl-D-alanine  (cytosol)

82. Undecaprenyl-diphospho-N-acetylmuramoyl-(N-acetylglucosamine)-, EC 6.3.1.2
   ATP + NH3 + Undecaprenyl-diphospho-N-acetylmuramoyl-(N-acetylglucosamine)-L-alanyl-D-glutamyl-L-lysyl-D-alanyl-D-alanine → ADP + Phosphate + H+ + Undecaprenyl-diphospho-N-acetylmuramoyl-(N-acetylglucosamine)-L-alanyl-D-glutaminyl-L-lysyl-D-alanyl-D-alanine  (cytosol)

83. nitric oxide, NAD(P)H2:oxygen oxidoreductase, EC 1.14.12.17
   NADH + 2 O2 + 2 NO → NAD + H+ + 2 Nitrate  (cytosol)

84. Nitrite:(acceptor) oxidoreductase, EC 1.7.99.4
   2 H+ + 2 Cytochrome c2+ + Nitrate → H2O + Nitrite + 2 Cytochrome c3+  (cytosol)

85. nitric oxide, NADPH2:oxygen oxidoreductase, EC 1.14.12.17
   NADPH + 2 O2 + 2 NO → NADP + H+ + 2 Nitrate  (cytosol)

86. D-xylulose-5-phosphate:thiamin diphosphate, EC 2.2.1.1, 2.2.1.3
   TPP + D-Xylulose5-phosphate ⇌ Glyceraldehyde3-phosphate + 2-(1,2-Dihydroxyethyl)-TPP  (cytosol)

87. D-Sedoheptulose-7-phosphate:thiamin diphosphate, EC 2.2.1.1
   TPP + Sedoheptulose7-phosphate ⇌ ribose-5-phosphate + 2-(1,2-Dihydroxyethyl)-TPP  (cytosol)

88. di-trans,poly-cis-decaprenyl-diphosphate:isopentenyl-diphosphate, EC 2.5.1.31
   Isopentenyldiphosphate + all trans Decaprenyl diphosphate → PPi + Bactoprenyl diphosphate  (cytosol)

89. murein polymerizing transglycosylase 2 (three linked units)
   Undecaprenyl-diphospho-N-acetylmuramoyl--N-acetylglucosamine-L-ala-D-glu-meso-2-6-diaminopimeloyl-D-ala-D-ala + two linked disacharide pentapeptide murein units (uncrosslinked, middle of chain) ⇌ Bactoprenyl diphosphate + three linked disacharide pentapeptide murein units (uncrosslinked, middle of chain)  (cytosol)

90. murein crosslinking transpeptidase 1A:(A2pm->D-ala) (periplasm)
   three linked disacharide pentapeptide murein units (uncrosslinked, middle of chain) ⇌ 2 D-Alanine + three disacharide linked murein units (pentapeptide crosslinked tetrapeptide (A2pm->D-ala) tetrapeptide corsslinked tetrapeptide (A2pm->D-ala)) (middle of chain)  (cytosol)

91. murein D,D-carboxypeptidase (murein5px4p) (periplasm), EC 3.4.16.4
   H2O + two disacharide linked murein units, pentapeptide crosslinked tetrapeptide (A2pm->D-ala) (middle of chain) ⇌ D-Alanine + two disacharide linked murein units, tetrapeptide corsslinked tetrapeptide (A2pm->D-ala) (middle of chain)  (cytosol)

92. murein D,D-carboxypeptidase (murein5px4px4p) (periplasm), EC 3.4.16.4
   H2O + three disacharide linked murein units (pentapeptide crosslinked tetrapeptide (A2pm->D-ala) tetrapeptide corsslinked tetrapeptide (A2pm->D-ala)) (middle of chain) ⇌ D-Alanine + three disacharide linked murein units (tetrapeptide crosslinked tetrapeptide (A2pm->D-ala) & tetrapeptide corsslinked tetrapeptide (A2pm->D-ala)) (middle of chain)  (cytosol)

93. murein D,D-carboxypeptidase (murein5p5p) (periplasm), EC 3.4.16.4
   H2O + two linked disacharide pentapeptide murein units (uncrosslinked, middle of chain) ⇌ D-Alanine + two linked disacharide pentapeptide and tetrapeptide murein units (uncrosslinked, middle of chain)  (cytosol)

94. murein D,D-carboxypeptidase (murein5p4p) (periplasm), EC 3.4.16.4
   H2O + two linked disacharide pentapeptide and tetrapeptide murein units (uncrosslinked, middle of chain) ⇌ D-Alanine + two linked disacharide tetrapeptide murein units (uncrosslinked, middle of chain)  (cytosol)

95. murein D,D-carboxypeptidase (murein5p3p) (periplasm), EC 3.4.16.4
   H2O + two linked disacharide pentapeptide and tripeptide murein units (uncrosslinked, middle of chain) ⇌ D-Alanine + two linked disacharide tetrapeptide and tripeptide murein units (uncrosslinked, middle of chain)  (cytosol)

96. murein L,D-carboxypeptidase (murein4p4p) (periplasm), EC 3.4.17.13
   H2O + two linked disacharide tetrapeptide murein units (uncrosslinked, middle of chain) ⇌ D-Alanine + two linked disacharide tetrapeptide and tripeptide murein units (uncrosslinked, middle of chain)  (cytosol)

97. murein L,D-carboxypeptidase (murein4p3p) (periplasm), EC 3.4.17.13
   H2O + two linked disacharide tetrapeptide and tripeptide murein units (uncrosslinked, middle of chain) ⇌ D-Alanine + two linked disacharide tripeptide murein units (uncrosslinked, middle of chain)  (cytosol)

98. murein D,D-endopeptidase (murein5px4p) (periplasm)
   H2O + two disacharide linked murein units, pentapeptide crosslinked tetrapeptide (A2pm->D-ala) (middle of chain) ⇌ two linked disacharide pentapeptide and tetrapeptide murein units (uncrosslinked, middle of chain)  (cytosol)

99. 5'-ribonucleotide phosphohydrolase, EC 3.1.3.5
   H2O + 5'-Ribonucleotide → Phosphate + H+ + Ribonucleoside  (cytosol)

100. S-prenyl-L-cysteine:oxygen oxidoreductase, EC 1.8.3.5
   H2O + O2 + Prenyl-L-cysteine → H2O2 + L-Cysteine + Prenal  (cytosol)

101. thiazole phosphate synthesis (xylulose 5-phosphate), yeast-specific
   Glycine + H+ + L-Cysteine + D-Xylulose5-phosphate + O-Acetyl-L-homoserine → 3 H2O + CO2 + NH3 + Pyruvate + Acetate + GABA + 4-Methyl-5--2-phosphoethyl-thiazole  (cytosol)

102. phosphopantothenate-cysteine ligase, EC 6.3.2.5
   CTP + L-Cysteine + 4-phosphopantothenate → Phosphate + H+ + CDP + (R)-4'-Phosphopantothenoyl-L-cysteine  (cytosol)

103. FACOAL140(ISO), EC 6.2.1.3
   ATP + CoA + H+ + fa1 → PPi + AMP + fa1coa  (cytosol)

104. isotetradecanoyl-1-acylglycerol-3-phosphate O-acyltransferase, EC 2.3.1.51
   fa1coa + 1-isotetradecanoyl-sn-glycerol 3-phosphate → CoA + 1,2-diisotetradecanoyl-sn-glycerol 3-phosphate  (cytosol)

105. isotetradecanoyl-phosphatidate cytidylyltransferase, EC 2.7.7.41
   CTP + 1,2-diisotetradecanoyl-sn-glycerol 3-phosphate ⇌ PPi + CDP-1,2-diisotetradecanoylglycerol  (cytosol)

106. FACOAL150(anteiso), EC 6.2.1.3
   ATP + CoA + H+ + fa4 → PPi + AMP + fa4coa  (cytosol)

107. anteisopentadecanoyl-1-acylglycerol-3-phosphate O-acyltransferase, EC 2.3.1.51
   fa4coa + 1-anteisopentadecanoyl-sn-glycerol 3-phosphate → CoA + 1,2-dianteisopentadecanoyl-sn-glycerol 3-phosphate  (cytosol)

108. anteisopentadecanoyl-phosphatidate cytidylyltransferase, EC 2.7.7.41
   CTP + 1,2-dianteisopentadecanoyl-sn-glycerol 3-phosphate ⇌ PPi + CDP-1,2-dianteisopentadecanoylglycerol  (cytosol)

109. FACOAL150(ISO), EC 6.2.1.3
   ATP + CoA + H+ + fa3 → PPi + AMP + fa3coa  (cytosol)

110. isopentadecanoyl-1-acylglycerol-3-phosphate O-acyltransferase, EC 2.3.1.51
   fa3coa + 1-isopentadecanoyl-sn-glycerol 3-phosphate → CoA + 1,2-diisopentadecanoyl-sn-glycerol 3-phosphate  (cytosol)

111. isopentadecanoyl-phosphatidate cytidylyltransferase, EC 2.7.7.41
   CTP + 1,2-diisopentadecanoyl-sn-glycerol 3-phosphate ⇌ PPi + CDP-1,2-diisopentadecanoylglycerol  (cytosol)

112. FACOAL160(ISO), EC 6.2.1.3
   ATP + CoA + H+ + fa6 → PPi + AMP + fa6coa  (cytosol)

113. isohexadecanoyl-1-acylglycerol-3-phosphate O-acyltransferase, EC 2.3.1.51
   fa6coa + 1-isohexadecanoyl-sn-glycerol 3-phosphate → CoA + 1,2-diisohexadecanoyl-sn-glycerol 3-phosphate  (cytosol)

114. isohexadecanoyl-phosphatidate cytidylyltransferase, EC 2.7.7.41
   CTP + 1,2-diisohexadecanoyl-sn-glycerol 3-phosphate ⇌ PPi + CDP-1,2-diisohexadecanoylglycerol  (cytosol)

115. FACOAL170(anteiso), EC 6.2.1.3
   ATP + CoA + H+ + fa12 → PPi + AMP + fa12coa  (cytosol)

116. anteisoheptadecanoyl-1-acylglycerol-3-phosphate O-acyltransferase, EC 2.3.1.51
   fa12coa + 1-anteisoheptadecanoyl-sn-glycerol 3-phosphate → CoA + 1,2-dianteisoheptadecanoyl-sn-glycerol 3-phosphate  (cytosol)

117. anteisoheptadecanoyl-phosphatidate cytidylyltransferase, EC 2.7.7.41
   CTP + 1,2-dianteisoheptadecanoyl-sn-glycerol 3-phosphate ⇌ PPi + CDP-1,2-dianteisoheptadecanoylglycerol  (cytosol)

118. FACOAL170(ISO), EC 6.2.1.3
   ATP + CoA + H+ + fa11 → PPi + AMP + fa11coa  (cytosol)

119. isoheptadecanoyl-1-acylglycerol-3-phosphate O-acyltransferase, EC 2.3.1.51
   fa11coa + 1-isoheptadecanoyl-sn-glycerol 3-phosphate → CoA + 1,2-diisoheptadecanoyl-sn-glycerol 3-phosphate  (cytosol)

120. isoheptadecanoyl-phosphatidate cytidylyltransferase, EC 2.7.7.41
   CTP + 1,2-diisoheptadecanoyl-sn-glycerol 3-phosphate ⇌ PPi + CDP-1,2-diisoheptadecanoylglycerol  (cytosol)

121. cysteine synthase (Thiosulfate), EC 4.2.99.8, 2.5.1.47, 2.5.1.49
   H2S2O3 + O-Acetyl-L-serine + trdrd → Acetate + Sulfite + L-Cysteine + trdox  (cytosol)

122. Chloride:hydrogen-peroxide oxidoreductase, EC 1.11.1.10
   H2O2 + 2 Cl- + 2 RH ⇌ 2 H2O + 2 RCl  (cytosol)

123. chloride:hydrogen-peroxide oxidoreductase, EC 1.11.1.10
   H2O2 + Cl- + RH ⇌ 2 H2O + RCl  (cytosol)

124. Aldehyde:NAD+ oxidoreductase, EC 1.2.1.3
   H2O + NAD + RCHO → NADH + Carboxylic acid + 2 H+  (cytosol)

125. 3-Acylpyruvate acylhydrolase, EC 3.7.1.5
   H2O + 3-Acylpyruvate → Pyruvate + Carboxylic acid + H+  (cytosol)

126. Secondary_alcohol:NAD+ oxidoreductase, EC 1.1.1.1
   NADH + H+ + Ketone → NAD + Secondary alcohol  (cytosol)

127. Orthophosphoric-monoester phosphohydrolase (alkaline optimum), EC 3.1.3.1, 3.1.3.2
   H2O + Phosphate monoester → Phosphate + Alcohol + H+  (cytosol)

128. Dethiobiotin:sulfur sulfurtransferase, EC 2.8.1.6
   2 S-Adenosyl-L-methionine + S + Dethiobiotin → 2 L-Methionine + BIOT + 2 5'-Deoxyadenosine  (cytosol)

129. L-Histidinal:NAD+ oxidoreductase, EC 1.1.1.23
   2 NADH + H+ + L-Histidine → H2O + 2 NAD + L-Histidinal  (cytosol)

130. (S)-2-Hydroxy-acid:oxygen 2-oxidoreductase, EC 1.1.3.15
   O2 + (S)-2-Hydroxyacid → H2O2 + 2-Oxo acid  (cytosol)

131. acyl-[acyl-carrier-protein]:NAD+ oxidoreductase, EC 1.3.1.9
   NADH + H+ + trans-2,3-Dehydroacyl-[acyl-carrier protein] → NAD + Acyl-[acyl-carrier protein]  (cytosol)

132. Acyl-[acyl-carrier protein]:NADP+ oxidoreductase (A-specific), EC 1.3.1.10, 1.3.1.39
   NADPH + H+ + trans-2,3-Dehydroacyl-[acyl-carrier protein] → NADP + Acyl-[acyl-carrier protein]  (cytosol)

133. NADH:ubiquinone oxidoreductase, EC 1.6.5.3
   NADH + H+ + Q → NAD + QH2  (cytosol)